# Znf879
Organism: Mus musculus (translated from human by orthology)
Identifier: Q8BI99
Protein name: Zinc finger protein 879

Regulation collected from pathway and interaction resources:
- Transcription factors without a cited paper, each regulates transcription of Znf879: Stat1 [KEGG, PAZAR, DoRothEA confidence A]